A KEGG organism pathway
Organism: Burkholderia plantarii ATCC 43733 (Prokaryotes > Bacteria > Betaproteobacteria > Burkholderia)
Genes are placed on KEGG's reference pathway by orthology. The organism may not use every step.

Reaction sequence 1 (genes listed for only part of it):
Step 1: Phenylacetic acid => Phenylacetyl-CoA. ATP + Phenylacetic acid + CoA <=> AMP + Diphosphate + Phenylacetyl-CoA (R02539, EC 6.2.1.30). Catalysed by phenylacetate-CoA ligase: bpln_1g04180.
Step 2: Phenylacetyl-CoA => 2-(1,2-Epoxy-1,2-dihydrophenyl)acetyl-CoA. Phenylacetyl-CoA + Oxygen + NADPH + H+ <=> 2-(1,2-Epoxy-1,2-dihydrophenyl)acetyl-CoA + H2O + NADP+ (R09838, EC 1.14.13.149). Catalysed by ring-1,2-phenylacetyl-CoA epoxidase subunit PaaA: bpln_1g02300, bpln_2g14920; ring-1,2-phenylacetyl-CoA epoxidase subunit PaaB: bpln_1g02290, bpln_2g14930; ring-1,2-phenylacetyl-CoA epoxidase subunit PaaC: bpln_1g02280, bpln_2g14940; ring-1,2-phenylacetyl-CoA epoxidase subunit PaaD: bpln_1g02270, bpln_2g14950; ring-1,2-phenylacetyl-CoA epoxidase subunit PaaE: bpln_1g02260, bpln_2g14960.
Step 3: 2-(1,2-Epoxy-1,2-dihydrophenyl)acetyl-CoA <=> 2-Oxepin-2(3H)-ylideneacetyl-CoA (R09837, EC 5.3.3.18). Catalysed by 2-(1,2-epoxy-1,2-dihydrophenyl)acetyl-CoA isomerase: bpln_1g04200.
Step 4: 2-Oxepin-2(3H)-ylideneacetyl-CoA => 3-Oxo-5,6-dehydrosuberyl-CoA semialdehyde. Reaction R09836. No gene is listed for this step.
Step 5: 3-Oxo-5,6-dehydrosuberyl-CoA semialdehyde => 3-Oxo-5,6-dehydrosuberyl-CoA. Reaction R09820. No gene is listed for this step.
Step 6: 3-Oxo-5,6-dehydrosuberyl-CoA => 5-Carboxy-2-pentenoyl-CoA. 3-Oxo-5,6-dehydrosuberyl-CoA + CoA <=> 5-Carboxy-2-pentenoyl-CoA + Acetyl-CoA (R09839, EC 2.3.1.223). Catalysed by 2-(1,2-epoxy-1,2-dihydrophenyl)acetyl-CoA isomerase: bpln_1g04200.
Step 7: 5-Carboxy-2-pentenoyl-CoA => (3S)-3-Hydroxyadipyl-CoA. 5-Carboxy-2-pentenoyl-CoA + H2O <=> (3S)-3-Hydroxyadipyl-CoA (R06942, EC 4.2.1.17). Catalysed by enoyl-CoA hydratase: bpln_1g04220.
Step 8: (3S)-3-Hydroxyadipyl-CoA => 3-Oxoadipyl-CoA. (3S)-3-Hydroxyadipyl-CoA + NAD+ <=> 3-Oxoadipyl-CoA + NADH + H+ (R06941, EC 1.1.1.157). Catalysed by 3-hydroxybutyryl-CoA dehydrogenase: bpln_2g19660.
Step 9: 3-Oxoadipyl-CoA => Succinyl-CoA. Reaction R00829. No gene is listed for this step.

Further reactions:
- trans-Cinnamate => cis-3-(3-Carboxyethenyl)-3,5-cyclohexadiene-1,2-diol. trans-Cinnamate + Oxygen + NADH + H+ <=> cis-3-(3-Carboxyethenyl)-3,5-cyclohexadiene-1,2-diol + NAD+ (R06783, EC 1.14.12.19). Catalysed by 3-phenylpropionate/trans-cinnamate dioxygenase ferredoxin reductase component: bpln_1g12650, bpln_2g13330, bpln_2g25110; 3-phenylpropionate/trans-cinnamate dioxygenase subunit alpha: bpln_1g12620; 3-phenylpropionate/trans-cinnamate dioxygenase ferredoxin component: bpln_1g12640, bpln_2g13310.
- 2-Hydroxy-2,4-pentadienoate => 4-Hydroxy-2-oxopentanoate. 2-Hydroxy-2,4-pentadienoate + H2O <=> 4-Hydroxy-2-oxopentanoate (R02601, EC 4.2.1.80). Catalysed by 2-keto-4-pentenoate hydratase: bpln_1g12690.
- 4-Hydroxy-2-oxopentanoate => Acetaldehyde. Acetaldehyde + Pyruvate <=> 4-Hydroxy-2-oxopentanoate (R00750, EC 4.1.3.39). Catalysed by 4-hydroxy 2-oxovalerate aldolase: bpln_1g12710, bpln_2g02950, bpln_2g08400.
- Acetaldehyde <=> Acetyl-CoA. Acetaldehyde + CoA + NAD+ <=> Acetyl-CoA + NADH + H+ (R00228, EC 1.2.1.10). Catalysed by acetaldehyde dehydrogenase: bpln_1g12700, bpln_2g02940.
- Phenylpropanoate => cis-3-(Carboxy-ethyl)-3,5-cyclo-hexadiene-1,2-diol. Phenylpropanoate + Oxygen + NADH + H+ <=> cis-3-(Carboxy-ethyl)-3,5-cyclo-hexadiene-1,2-diol + NAD+ (R06782, EC 1.14.12.19). Catalysed by 3-phenylpropionate/trans-cinnamate dioxygenase ferredoxin reductase component: bpln_1g12650, bpln_2g13330, bpln_2g25110; 3-phenylpropionate/trans-cinnamate dioxygenase subunit alpha: bpln_1g12620; 3-phenylpropionate/trans-cinnamate dioxygenase ferredoxin component: bpln_1g12640, bpln_2g13310.
- Phenylacetyl-CoA => Phenylacetic acid. Phenylacetyl-CoA + H2O <=> Phenylacetic acid + CoA (R09840, EC 3.1.2.-). Catalysed by acyl-CoA thioesterase: bpln_1g04190.
- Phenylpyruvate <=> L-Phenylalanine. L-Phenylalanine + 2-Oxoglutarate <=> Phenylpyruvate + L-Glutamate (R00694, EC 2.6.1.57, 2.6.1.9). Catalysed by histidinol-phosphate aminotransferase: bpln_1g03210, bpln_1g32050; aromatic-amino-acid transaminase: bpln_1g26640, bpln_2g13600.
- D-Phenylalanine => Phenylpyruvate. D-Phenylalanine + H2O + Quinone <=> Phenylpyruvate + Ammonia + Hydroquinone (R01374, EC 1.4.5.1). Catalysed by D-amino-acid dehydrogenase: bpln_1g06470, bpln_1g08910.
- Phenylpyruvate => 2-Hydroxyphenylacetate. Phenylpyruvate + Oxygen <=> 2-Hydroxyphenylacetate + CO2 (R01372, EC 1.13.11.27). Catalysed by 4-hydroxyphenylpyruvate dioxygenase: bpln_1g02200, bpln_2g14830.
- D-Phenylalanine <=> Phenylpyruvate. D-Phenylalanine + 2-Oxoglutarate <=> Phenylpyruvate + D-Glutamate (R01582, EC 2.6.1.21). Catalysed by D-alanine transaminase: bpln_1g32850.
- 2-Phenylacetamide => Phenylacetic acid. 2-Phenylacetamide + H2O <=> Phenylacetic acid + Ammonia (R02540, EC 3.5.1.4). Catalysed by amidase: bpln_1g01790, bpln_1g25050, bpln_2g10910, bpln_2g12740, bpln_2g16370, bpln_2g18430, bpln_2g21050.
- L-Phenylalanine => N-Acetyl-L-phenylalanine. Acetyl-CoA + L-Phenylalanine <=> CoA + N-Acetyl-L-phenylalanine (R00693, EC 2.3.1.53). Catalysed by L-phenylalanine/L-methionine N-acetyltransferase: bpln_2g29180, bpln_2g29190.
- L-Phenylalanine => 2-Phenylacetamide. L-Phenylalanine + Oxygen <=> 2-Phenylacetamide + CO2 (R00698, EC 1.11.1.21). Catalysed by catalase-peroxidase: bpln_2g01920, bpln_2g28160.
- L-Phenylalanine => L-Tyrosine. Tetrahydrobiopterin + L-Phenylalanine + Oxygen <=> Dihydrobiopterin + L-Tyrosine + H2O (R01795, EC 1.14.16.1). Catalysed by phenylalanine-4-hydroxylase: bpln_1g00490.

The pathway described above: Phenylalanine metabolism - Burkholderia plantarii ATCC 43733
KEGG pathway bpla00360
Class: Metabolism > Amino acid metabolism
